Glycolysis in Pseudomonas brassicae

Class: Carbohydrate degradation. Proteins placed by automatic annotation (unreviewed entries).

Sub-pathway: D-glyceraldehyde 3-phosphate and glycerone phosphate from D-glucose
Step 2 of 4: glucose-6-phosphate isomerase (EC 5.3.1.9). Genes: pgi (G3436_15810, A0A6B3NZZ7)
  alpha-D-glucose 6-phosphate = beta-D-fructose 6-phosphate [RHEA:11816]
Step 4 of 4: fructose-bisphosphate aldolase (EC 4.1.2.13). Genes: fba (G3436_14130, A0A6B3NX60)
  beta-D-fructose 1,6-bisphosphate = D-glyceraldehyde 3-phosphate + dihydroxyacetone phosphate [RHEA:14729]

Sub-pathway: pyruvate from D-glyceraldehyde 3-phosphate
Step 3 of 5: phosphoglycerate mutase (2,3-diphosphoglycerate-dependent) (EC 5.4.2.11); phosphoglycerate mutase (2,3-diphosphoglycerate-independent) (EC 5.4.2.12). Genes: gpmI (G3436_02870, A0A6B3NTZ9)
  (2R)-2-phosphoglycerate = (2R)-3-phosphoglycerate [RHEA:15901]
Step 4 of 5: phosphopyruvate hydratase (EC 4.2.1.11). Genes: eno (G3436_21060, A0A6B3NXN5)
  (2R)-2-phosphoglycerate = phosphoenolpyruvate + H2O [RHEA:10164]
Step 5 of 5: pyruvate kinase (EC 2.7.1.40). Genes: pyk (G3436_17575, A0A6B3P0R8)
  pyruvate + ATP = phosphoenolpyruvate + ADP + H(+) [RHEA:18157]
